EMBL GEMs Pseudonocardia autotrophica DSM 43083: Nucleotide Metabolism
Organism: Pseudonocardia autotrophica DSM 43083
3 reactions and 3 genes.
The model file names no subsystems; reactions are grouped by the subsystem or pathway that their identifiers have in BiGG, VMH, KEGG or MetaCyc, so a group may be only a fragment of its pathway.

1. Adenylate kinase (Inorganic triphosphate) (ADK2), EC 2.7.4.3
   AMP + Inorganic triphosphate <=> ADP + Diphosphate  (cytosol)
   Genes: WP_073576463.1

2. CTP synthase  NH3 (CTPS1), EC 6.3.4.2
   ATP + Ammonium + UTP => ADP + CTP + 2 H+ + Phosphate  (cytosol)
   Genes: WP_073575226.1

3. 5-Methylcytosine aminohydrolase (MCSNAH), EC 3.5.4.1
   H+ + H2O + 5-Methylcytosine <=> Ammonium + Thymine  (cytosol)
   Genes: WP_083658636.1